One subsystem of EMBL GEMs Alicyclobacillus pomorum DSM 14955, a genome-scale metabolic model of Alicyclobacillus pomorum DSM 14955: 4 reactions and 4 genes.
The model file names no subsystems; reactions are grouped by the subsystem or pathway that their identifiers have in BiGG, VMH, KEGG or MetaCyc, so a group may be only a fragment of its pathway.

1. Adenylate kinase (Inorganic triphosphate), EC 2.7.4.3
   AMP + Inorganic triphosphate <=> ADP + Diphosphate  (cytosol)
   Genes: WP_026964683.1

2. CMP deaminase, EC 3.5.4.12
   CMP + H+ + H2O => Ammonium + UMP  (cytosol)
   Genes: WP_035467020.1

3. CTP synthase  NH3, EC 6.3.4.2
   ATP + Ammonium + UTP => ADP + CTP + 2 H+ + Phosphate  (cytosol)
   Genes: WP_026963647.1

4. 5-Methylcytosine aminohydrolase, EC 3.5.4.1
   H+ + H2O + 5-Methylcytosine <=> Ammonium + Thymine  (cytosol)
   Genes: WP_051375590.1

Genes: WP_026964683.1, WP_035467020.1, WP_026963647.1, WP_051375590.1

Subsystem: Nucleotide Metabolism